Peptidoglycan biosynthesis in unclassified Lachnospiraceae (metagenomic species pangenome msp_0496)
Subsystem of Gut microbiome atlas model msp_0496, a genome-scale metabolic model of unclassified Lachnospiraceae (metagenomic species pangenome msp_0496). It holds 8 reactions.
The model file names no subsystems; reactions are grouped by the subsystem or pathway that their identifiers have in BiGG, VMH, KEGG or MetaCyc, so a group may be only a fragment of its pathway.

- ATP + Ala-Ala + UDP-N-acetylmuramoyl-L-alanyl-D-glutamyl-L-lysine => ADP + Phosphate + H+ + UDP-N-acetylmuramoyl-L-alanyl-D-glutamyl-L-lysyl-D-alanyl-D-alanine in the cytosol. UDP-N-acetylmuramoyl-L-alanyl-D-glutamyl-L-lysine:alanyl-D-alanine (EC 6.3.2.10), no gene assigned.
- ATP + Ala-Ala + UDP-N-acetylmuramoyl-L-alanyl-gamma-D-glutamyl-L-lysine => ADP + Phosphate + H+ + UDPMurAc(oyl-L-Ala-D-gamma-Glu-L-Lys-D-Ala-D-Ala) in the cytosol. UDP-N-acetylmuramoyl-L-alanyl-D-glutamyl-L-lysine:alanyl-D-alanine (EC 6.3.2.10), no gene assigned.
- Undecaprenylphosphate + UDPMurAc(oyl-L-Ala-D-gamma-Glu-L-Lys-D-Ala-D-Ala) <=> UMP + MurAc(oyl-L-Ala-D-gamma-Glu-L-Lys-D-Ala-D-Ala)-diphospho- undecaprenol in the cytosol. UDPMurAc(oyl-L-Ala-D-gamma-Glu-L-Lys-D-Ala-D-Ala):undecaprenyl- (EC 2.7.8.13), no gene assigned.
- Undecaprenylphosphate + UDP-N-acetylmuramoyl-L-alanyl-D-glutamyl-6-carboxy-L-lysyl-D-alanyl- D-alanine <=> UMP + Undecaprenyl-diphospho-N-acetylmuramoyl-L-alanyl-D-glutamyl-meso-2-6-diaminopimeloyl-D-alanyl-D-alanine in the cytosol. UDPMurAc(oyl-L-Ala-D-gamma-Glu-L-Lys-D-Ala-D-Ala):undecaprenyl- (EC 2.7.8.13), no gene assigned.
- UDP-N-acetylglucosamine + Undecaprenyl-diphospho-N-acetylmuramoyl-L-alanyl-D-glutamyl-meso-2-6-diaminopimeloyl-D-alanyl-D-alanine <=> UDP + Undecaprenyl-diphospho-N-acetylmuramoyl--N-acetylglucosamine-L-ala-D-glu-meso-2-6-diaminopimeloyl-D-ala-D-ala in the cytosol. UDP-N-acetylglucosamine-N-acetylmuramyl-(pentapeptide)pyrophosphoryl-undecaprenol N-acetylglucosamine transferase (EC 2.4.1.227), no gene assigned.
- UDP-N-acetylglucosamine + MurAc(oyl-L-Ala-D-gamma-Glu-L-Lys-D-Ala-D-Ala)-diphospho- undecaprenol <=> UDP + Undecaprenyl-diphospho-N-acetylmuramoyl-(N-acetylglucosamine)-L-alanyl-gamma-D-glutamyl-L-lysyl-D-alanyl-D-alanine in the cytosol. UDP-N-acetylglucosamine-N-acetylmuramyl-(pentapeptide)pyrophosphoryl-undecaprenol N-acetylglucosamine transferase (EC 2.4.1.227), no gene assigned.
- ATP + NH3 + Undecaprenyl-diphospho-N-acetylmuramoyl-(N-acetylglucosamine)-L-alanyl-gamma-D-glutamyl-L-lysyl-D-alanyl-D-alanine => ADP + Phosphate + H+ + Undecaprenyl-diphospho-N-acetylmuramoyl-(N-acetylglucosamine)-L-alanyl-D-isoglutaminyl-L-lysyl-D-alanyl-D-alanine in the cytosol. Undecaprenyl-diphospho-N-acetylmuramoyl-(N-acetylglucosamine)- (EC 6.3.1.2), no gene assigned.
- H2O + Bactoprenyl diphosphate => Phosphate + H+ + Undecaprenylphosphate in the cytosol. Undecaprenyl-diphosphate phosphohydrolase (EC 3.6.1.27), no gene assigned.